Glyoxylate and dicarboxylate metabolism - Acropora digitifera (stony coral)
KEGG pathway adf00630
Organism: Acropora digitifera (stony coral) (Eukaryotes > Animals > other Eumetazoa > Cnidarians)
The steps and any description are KEGG's general ones. This genome's genes are matched to them by orthology.
Class: Metabolism > Carbohydrate metabolism

## Propanoyl-CoA metabolism, propanoyl-CoA => succinyl-CoA (module M00741, complete in this genome)
1) Propanoyl-CoA => (S)-Methylmalonyl-CoA. ATP + Propanoyl-CoA + HCO3- <=> ADP + Orthophosphate + (S)-Methylmalonyl-CoA (R01859, EC 6.4.1.3). Catalysed by propionyl-CoA carboxylase alpha subunit: 107345276; propionyl-CoA carboxylase beta subunit: 107327488, 107340305.
2) (S)-Methylmalonyl-CoA => (R)-Methylmalonyl-CoA. (R)-Methylmalonyl-CoA <=> (S)-Methylmalonyl-CoA (R02765, EC 5.1.99.1). Catalysed by methylmalonyl-CoA/ethylmalonyl-CoA epimerase: 107333622.
3) (R)-Methylmalonyl-CoA <=> Succinyl-CoA (R00833, EC 5.4.99.2). Catalysed by methylmalonyl-CoA mutase: 107357117.

## Photorespiration (module M00532, partly present)
1) D-Ribulose 1,5-bisphosphate => 2-Phosphoglycolate + 3-Phospho-D-glycerate. Reaction R03140. No gene is listed for this step.
2) 2-Phosphoglycolate => Glycolate. 2-Phosphoglycolate + H2O <=> Glycolate + Orthophosphate (R01334, EC 3.1.3.18). Catalysed by phosphoglycolate phosphatase: 107338836, 107338844.
3) Glycolate + Oxygen <=> Glyoxylate + Hydrogen peroxide. Reaction R00475. No gene is listed for this step.
4) Hydrogen peroxide => Oxygen. 2 Hydrogen peroxide <=> Oxygen + 2 H2O (R00009, EC 1.11.1.6). Catalysed by catalase: 107328083, 107343403, 107343425.
5) From the product of step 3: Glyoxylate + L-Glutamate => 2-Oxoglutarate + Glycine. Glycine + 2-Oxoglutarate <=> Glyoxylate + L-Glutamate (R00372, EC 2.6.1.44). Catalysed by alanine-glyoxylate transaminase / (R)-3-amino-2-methylpropionate-pyruvate transaminase: 107345591, 107346230; alanine-glyoxylate transaminase / serine-glyoxylate transaminase / serine-pyruvate transaminase: 107350955.
- Alternative to step 5: Glyoxylate => Glycine. L-Alanine + Glyoxylate <=> Pyruvate + Glycine (R00369, EC 2.6.1.44). Catalysed by alanine-glyoxylate transaminase / (R)-3-amino-2-methylpropionate-pyruvate transaminase: 107345591, 107346230; alanine-glyoxylate transaminase / serine-glyoxylate transaminase / serine-pyruvate transaminase: 107350955.
6) Glycine => L-Serine. 5,10-Methylenetetrahydrofolate + Glycine + H2O <=> Tetrahydrofolate + L-Serine (R00945, EC 2.1.2.1). Catalysed by glycine hydroxymethyltransferase: 107336012, 107345628.
7) L-Serine + Glyoxylate <=> Hydroxypyruvate + Glycine (R00588, EC 2.6.1.45). Catalysed by alanine-glyoxylate transaminase / serine-glyoxylate transaminase / serine-pyruvate transaminase: 107350955.
8) Hydroxypyruvate => D-Glycerate. D-Glycerate + NAD+ <=> Hydroxypyruvate + NADH + H+ (R01388, EC 1.1.1.81). Catalysed by glyoxylate/hydroxypyruvate reductase: 107340311, 107347562. Alternatively: D-Glycerate + NADP+ <=> Hydroxypyruvate + NADPH + H+ (R01392, EC 1.1.1.79, 1.1.1.81). Catalysed by glyoxylate/hydroxypyruvate reductase: 107340311, 107347562.
9) D-Glycerate => 3-Phospho-D-glycerate. Reaction R01514. No gene is listed for this step.
10) From the product of step 7: Glycine => Ammonia. Glycine + Tetrahydrofolate + NAD+ <=> 5,10-Methylenetetrahydrofolate + Ammonia + CO2 + NADH + H+ (R01221, EC 1.4.1.27). Catalysed by glycine cleavage system P protein (glycine dehydrogenase): 107347020; dihydrolipoyl dehydrogenase: 107346099; glycine cleavage system T protein (aminomethyltransferase): 107349918; glycine cleavage system H protein: 107355101.

## Glyoxylate cycle (module M00012, partly present)
1) Acetyl-CoA + Oxaloacetate <=> Citrate. Citrate + CoA <=> Acetyl-CoA + H2O + Oxaloacetate (R00351, EC 2.3.3.1). Catalysed by citrate synthase: 107335964.
2) Citrate <=> cis-Aconitate. Citrate <=> cis-Aconitate + H2O (R01325, EC 4.2.1.3). Catalysed by aconitate hydratase: 107329495, 107339851.
3) cis-Aconitate <=> Isocitrate. Isocitrate <=> cis-Aconitate + H2O (R01900, EC 4.2.1.3). Catalysed by aconitate hydratase: 107329495, 107339851.
4) Isocitrate => Glyoxylate. Reaction R00479. No gene is listed for this step.
5) Acetyl-CoA + Glyoxylate => (S)-Malate. Reaction R00472 or R00473 then R10612. No gene is listed for this step.
6) (S)-Malate <=> Oxaloacetate. (S)-Malate + NAD+ <=> Oxaloacetate + NADH + H+ (R00342, EC 1.1.1.37). Catalysed by malate dehydrogenase: 107337641; malate dehydrogenase: 107341339.

## Further reactions
- Acetyl-CoA => Acetoacetyl-CoA. 2 Acetyl-CoA <=> CoA + Acetoacetyl-CoA (R00238, EC 2.3.1.9). Catalysed by acetyl-CoA C-acetyltransferase: 107343005, 107355575.
- (2S)-Ethylmalonyl-CoA <=> (2R)-Ethylmalonyl-CoA (R09979, EC 5.1.99.1). Catalysed by methylmalonyl-CoA/ethylmalonyl-CoA epimerase: 107333622.
- Glycolate <=> Glyoxylate. Glycolate + NADP+ <=> Glyoxylate + NADPH + H+ (R00465, EC 1.1.1.79). Catalysed by glyoxylate/hydroxypyruvate reductase: 107340311, 107347562.
- L-Glutamate => L-Glutamine. ATP + L-Glutamate + Ammonia <=> ADP + Orthophosphate + L-Glutamine (R00253, EC 6.3.1.2). Catalysed by glutamine synthetase: 107327524.
- Hydroxypyruvate <=> 2-Hydroxy-3-oxopropanoate (R01394, EC 5.3.1.22). Catalysed by hydroxypyruvate isomerase: 107353627.
- D-Glycerate => 2-Phospho-D-glycerate. D-Glycerate + ATP <=> 2-Phospho-D-glycerate + ADP (R08572, EC 2.7.1.165). Catalysed by glycerate 2-kinase: 107344818.
- Acetate => Acetyl-CoA. ATP + Acetate + CoA <=> AMP + Diphosphate + Acetyl-CoA (R00235, EC 6.2.1.1). Catalysed by acetyl-CoA synthetase: 107327339, 107329056, 107335083.
- 4-Hydroxy-2-oxoglutarate <=> Pyruvate + Glyoxylate (R00470, EC 4.1.3.16). Catalysed by 4-hydroxy-2-oxoglutarate aldolase: 107337820.
- N-Formylderivatives => Formate. L-Formylkynurenine + H2O <=> Formate + L-Kynurenine (R01959, EC 3.5.1.9). Catalysed by arylformamidase: 107357641, 107357644.

## Modules complete in this genome
- Propanoyl-CoA metabolism, propanoyl-CoA => succinyl-CoA (M00741)
- Glycine cleavage system (M00621)
